Organism: Chenopodium quinoa
Source: MapMan bin assignment (MapMan store resource 546)

Genes assigned to this bin (2):
- aur62040036-ra
- aur62042543-ra

MapMan bin: Lipid metabolism > glycerolipid metabolism > diacylglycerol biosynthesis > phosphatidate phosphatase (LPP-gamma)
Identifier: 5.2.2.3
Parent bin: Lipid metabolism > glycerolipid metabolism > diacylglycerol biosynthesis
